Cell cycle organisation > DNA replication > telomere replication > telomerase ribonucleoprotein complex
Zoysia japonica ssp. nagirizaki, MapMan bin assignment (PLAZA 5.0)

Identifier: 13.2.5.1
Parent bin: Cell cycle organisation > DNA replication > telomere replication
Child terms with annotated genes: Cell cycle organisation > DNA replication > telomere replication > telomerase ribonucleoprotein complex > associated component POT (1); Cell cycle organisation > DNA replication > telomere replication > telomerase ribonucleoprotein complex > associated TERT:POT-interacting component ARM (1)

Cell cycle organisation > DNA replication > telomere replication > telomerase ribonucleoprotein complex > associated component POT (1):
- Zjn_sc00006.1.g01080.1.sm.mkhc

Cell cycle organisation > DNA replication > telomere replication > telomerase ribonucleoprotein complex > associated TERT:POT-interacting component ARM (1):
Zjn_sc00007.1.g03920.1.sm.mkhc
